A KEGG organism pathway
Organism: Mycolicibacterium pallens (Prokaryotes > Bacteria > Actinomycetota > Mycolicibacterium)
Projected from a reference pathway through KEGG orthologs, so not all of it need apply to this organism.

## Genes
* secD (K0O64_12475): protein translocase subunit SecD [K03072]
* secF (K0O64_12480): protein translocase subunit SecF [K03074]
* secE (K0O64_04730): preprotein translocase subunit SecE [K03073]
* secG (K0O64_13215): preprotein translocase subunit SecG [K03075]
* secY (K0O64_05320): preprotein translocase subunit SecY [K03076]
* yajC (K0O64_12470): preprotein translocase subunit YajC [K03210]
* yidC (K0O64_29455): membrane protein insertase YidC [K03217]
* secA (K0O64_07575): preprotein translocase subunit SecA [K03070; EC 7.4.2.8]
* secA2 (K0O64_16225): accessory Sec system translocase SecA2 [K03070; EC 7.4.2.8]
* ftsY (K0O64_10320): signal recognition particle-docking protein FtsY [K03110]
* ffh (K0O64_10340): signal recognition particle protein [K03106; EC 3.6.5.4]
* tatA (K0O64_14050): Sec-independent protein translocase subunit TatA [K03116]
* tatB (K0O64_22640): Sec-independent protein translocase protein TatB [K03117]
* tatC (K0O64_14055): twin-arginine translocase subunit TatC [K03118]

The pathway described above: Bacterial secretion system - Mycolicibacterium pallens
KEGG pathway mpae03070
Class: Environmental Information Processing > Membrane transport
